tRNA modification in Thermacetogenium phaeum DSM 12270

Genome GCF_000305935.1 (Clostridia); 31 of 67 orthologous groups present.

- DusA, tRNA-dihydrouridine synthase (COG0042; EC 1.3.1.91): TPH_RS13190 (WP_015051686.1, 329 aa)
- MiaA, tRNA A37 N6-isopentenylltransferase MiaA (COG0324; EC 2.5.1.75): TPH_RS06935 (WP_015050481.1, 314 aa)
- MiaB, tRNA A37 methylthiotransferase MiaB (COG0621; EC 2.8.4.3): TPH_RS05785 (WP_015050256.1, 436 aa), TPH_RS06965 (WP_037999024.1, 462 aa), TPH_RS10445 (WP_201764448.1, 452 aa)
- TsaB, tRNA A37 threonylcarbamoyladenosine modification protein TsaB (COG1214): TPH_RS09215 (WP_015050928.1, 234 aa)
- TsaC, tRNA A37 threonylcarbamoyladenosine synthetase subunit TsaC/SUA5/YrdC (COG0009; EC 2.7.7.87): TPH_RS13655 (WP_015051777.1, 357 aa)
- TsaD, tRNA A37 threonylcarbamoyltransferase TsaD (COG0533; EC 2.3.1.234): TPH_RS09200 (WP_015050924.1, 340 aa)
- TsaE, tRNA A37 threonylcarbamoyladenosine biosynthesis protein TsaE (COG0802): TPH_RS09220 (WP_015050929.1, 158 aa)
- TcdA, tRNA A37 threonylcarbamoyladenosine dehydratase (COG1179): TPH_RS08880 (WP_015050863.1, 219 aa)
- Bud32, tRNA A37 threonylcarbamoyltransferase component Bud32 (COG3642): TPH_RS02230 (WP_015049599.1, 246 aa)
- TrmD, tRNA G37 N-methylase TrmD (COG0336; EC 2.1.1.228): TPH_RS05135 (WP_015050130.1, 248 aa)
- MnmA, tRNA U34 2-thiouridine synthase MnmA/TrmU, contains the PP-loop ATPase domain (COG0482; EC 2.8.1.13): TPH_RS08610 (WP_015050811.1, 360 aa)
- MnmE, tRNA U34 5-carboxymethylaminomethyl modifying GTPase MnmE/TrmE (COG0486): TPH_RS00140 (WP_028991228.1, 465 aa)
- MnmG, tRNA U34 5-carboxymethylaminomethyl modifying enzyme MnmG/GidA (COG0445): TPH_RS08650 (WP_015050818.1, 630 aa)
- PcnB, tRNA nucleotidyltransferase/poly(A) polymerase (COG0617; EC 2.7.7.72): TPH_RS04785 (WP_015050066.1, 459 aa), TPH_RS11345 (WP_015051345.1, 470 aa)
- QueFC, NADPH-dependent 7-cyano-7-deazaguanine reductase QueF, C-terminal domain (COG0780; EC 1.7.1.13): TPH_RS09145 (WP_028990916.1, 131 aa)
- QueG, Epoxyqueuosine reductase QueG (queuosine biosynthesis) (COG1600; EC 1.17.99.6): TPH_RS04780 (WP_015050065.1, 250 aa)
- SpoU, tRNA G18 (ribose-2'-O)-methylase SpoU (COG0566; EC 2.1.1.34): TPH_RS02515 (WP_015049655.1, 248 aa), TPH_RS06690 (WP_158502667.1, 263 aa)
- TadA, tRNA(Arg) A34 adenosine deaminase TadA (COG0590; EC 3.5.4.33): TPH_RS14400 (WP_015051927.1, 178 aa)
- RluF, tRNA(Tyr)-35 pseudouridylate synthase RluF (COG1187): TPH_RS07900 (WP_028990956.1, 245 aa)
- Tgt, Queuine/archaeosine tRNA-ribosyltransferase (COG0343; EC 2.4.2.29): TPH_RS06215 (WP_015050339.1, 374 aa)
- TilS, tRNA(Ile)-lysidine synthase TilS/MesJ or tRNA-C32 2-thiocytidine synthase TtcA (COG0037; EC 6.3.4.19;EC 2.8.1.-): TPH_RS06545 (WP_015050406.1, 322 aa), TPH_RS06615 (WP_015050416.1, 241 aa), TPH_RS13315 (WP_015051710.1, 484 aa)
- Trm4, tRNA-C34 or C48 C5-methylase Trm4/Trm9 (COG0144; EC:2.1.1.229;EC 2.1.1.-): TPH_RS07135 (WP_201764511.1, 469 aa)
- TrmA, tRNA/tmRNA/rRNA uracil-C5-methylase, TrmA/RlmC/RlmD family (COG2265; EC 2.1.1.35;EC 2.1.1.189;EC 2.1.1.190): TPH_RS11675 (WP_015051405.1, 451 aa), TPH_RS12480 (WP_015051554.1, 312 aa)
- TrmFO, Folate-dependent tRNA-U54 methylase TrmFO/GidA (COG1206; EC 2.1.1.74): TPH_RS05370 (WP_015050176.1, 434 aa)
- TapT, tRNA-U47 aminocarboxypropyltransferase TapT (COG1187; EC:2.5.1.25): TPH_RS07900 (WP_028990956.1, 245 aa)
- TrmK, tRNA-A22 N1-methylase (COG2384; EC 2.1.1.217): TPH_RS09140 (WP_015050911.1, 235 aa)
- TrmL, tRNA(Leu) C34 or U34 (ribose-2'-O)-methylase TrmL, contains SPOUT domain (COG0219; EC 2.1.1.207): TPH_RS06620 (WP_015050417.1, 153 aa)
- TrmO, tRNA (Thr-GGU) A37 N6-methylase (COG1720; EC 2.1.1.-): TPH_RS00540 (WP_037999655.1, 153 aa), TPH_RS08910 (WP_015050869.1, 147 aa)
- TruA, tRNA-U38,U39,U40 pseudouridine synthase TruA (COG0101; EC 5.4.99.12): TPH_RS12670 (WP_015051590.1, 262 aa)
- TruB, tRNA-U55 pseudouridine synthase TruB (COG0130; EC 5.4.99.25): TPH_RS05680 (WP_015050237.1, 311 aa)
- Tyw1, Wyosine [tRNA(Phe)-imidazoG37] synthetase (COG0731; EC 4.1.3.44): TPH_RS11235 (WP_015051323.1, 315 aa)
Not found in this genome: MiaE (COG4445), Pcc1 (COG2892), Trm11 (COG1041), TrmB (COG0220), MnmC (COG4121), QueA (COG0809), QueC (COG0603), QueD (COG0720), QueE (COG0602), CCA1 (COG1746), Cgi121 (COG1617), Gcd14 (COG2519), Pus10 (COG1258), SEN2 (COG1676), SelU (COG2603), Tan1 (COG1818), Thg1 (COG4021), TiaS (COG1571), TmcA (COG1444), TmcAL (COG1323), Trl1 (COG5324), Trm5 (COG2520), Trm7 (COG0293), TrmJ (COG0565), Dcm (COG0270), CmoB (COG0500), CmoM (COG2227), TrmN6 (COG4123), TrmR (COG4122), TrmY (COG1901), Trm1 (COG1867), Trm10 (COG2419), Trm14 (COG0116), TruD (COG0585), Tyw3 (COG1590),  (COG2117)
